Pathway: Alanine, aspartate and glutamate metabolism - Pseudoalteromonas nigrifaciens
KEGG pathway png00250
Organism: Pseudoalteromonas nigrifaciens (Prokaryotes > Bacteria > other Gammaproteobacteria > Pseudoalteromonas)
The steps and any description are KEGG's general ones. This genome's genes are matched to them by orthology.
Class: Metabolism > Amino acid metabolism

Reactions:
Succinate semialdehyde => Succinate. Succinate semialdehyde + NAD+ + H2O <=> Succinate + NADH + H+ (R00713, EC 1.2.1.16). Catalysed by succinate-semialdehyde dehydrogenase / glutarate-semialdehyde dehydrogenase: gabD (PNIG_a3402), gabD (PNIG_a2094), gabD (PNIG_a3073).
Succinate semialdehyde => Succinate. Succinate semialdehyde + NADP+ + H2O <=> Succinate + NADPH + H+ (R00714, EC 1.2.1.16, 1.2.1.79). Catalysed by succinate-semialdehyde dehydrogenase / glutarate-semialdehyde dehydrogenase: gabD.
L-Glutamate <=> Ammonia + 2-Oxoglutarate. L-Glutamate + NAD+ + H2O <=> 2-Oxoglutarate + Ammonia + NADH + H+ (R00243, EC 1.4.1.2). Catalysed by glutamate dehydrogenase: PNIG_a2179.
L-Glutamate <=> Ammonia + 2-Oxoglutarate. L-Glutamate + NADP+ + H2O <=> 2-Oxoglutarate + Ammonia + NADPH + H+ (R00248, EC 1.4.1.13, 1.4.1.4). Catalysed by glutamate dehydrogenase (NADP+): gdhA (PNIG_a1856); glutamate synthase (NADPH) large chain: gltB (PNIG_b0188); glutamate synthase (NADPH) small chain: gltD (PNIG_b0189).
L-Glutamine + 2-Oxoglutarate => L-Glutamate. 2 L-Glutamate + NADP+ <=> L-Glutamine + 2-Oxoglutarate + NADPH + H+ (R00114, EC 1.4.1.13). Catalysed by glutamate synthase (NADPH) large chain: gltB; glutamate synthase (NADPH) small chain: gltD.
L-Glutamate => L-Glutamine. ATP + L-Glutamate + Ammonia <=> ADP + Orthophosphate + L-Glutamine (R00253, EC 6.3.1.2). Catalysed by glutamine synthetase: glnA (PNIG_a0186).
L-Glutamine => Ammonia + L-Glutamate. L-Glutamine + H2O <=> L-Glutamate + Ammonia (R00256, EC 3.5.1.2, 6.3.5.5). Catalysed by glutaminase: glsA (PNIG_a3022); carbamoyl-phosphate synthase large subunit: carB (PNIG_a1591); carbamoyl-phosphate synthase small subunit: carA (PNIG_a1590).
L-Glutamine => Carbamoyl phosphate. 2 ATP + L-Glutamine + HCO3- + H2O <=> 2 ADP + Orthophosphate + L-Glutamate + Carbamoyl phosphate (R00575, EC 6.3.5.5). Catalysed by carbamoyl-phosphate synthase large subunit: carB; carbamoyl-phosphate synthase small subunit: carA.
2-Oxoglutaramate => 2-Oxoglutarate. 2-Oxoglutaramate + H2O <=> 2-Oxoglutarate + Ammonia (R00269, EC 3.5.1.3). Catalysed by omega-amidase: mtnU (PNIG_a3706).
L-Glutamine => D-Glucosamine 6-phosphate. L-Glutamine + D-Fructose 6-phosphate <=> L-Glutamate + D-Glucosamine 6-phosphate (R00768, EC 2.6.1.16). Catalysed by glutamine---fructose-6-phosphate transaminase (isomerizing): glmS (PNIG_a3787).
L-Glutamine => 5-Phosphoribosylamine. 5-Phosphoribosylamine + Diphosphate + L-Glutamate <=> L-Glutamine + 5-Phospho-alpha-D-ribose 1-diphosphate + H2O (R01072, EC 2.4.2.14). Catalysed by amidophosphoribosyltransferase: purF (PNIG_a2740).
(S)-1-Pyrroline-5-carboxylate <=> L-Glutamate. (S)-1-Pyrroline-5-carboxylate + NAD+ + 2 H2O <=> L-Glutamate + NADH + H+ (R00707, EC 1.2.1.88). Catalysed by RHH-type transcriptional regulator, proline utilization regulon repressor / proline dehydrogenase / delta 1-pyrroline-5-carboxylate dehydrogenase: putA (PNIG_a2940).
(S)-1-Pyrroline-5-carboxylate <=> L-Glutamate. (S)-1-Pyrroline-5-carboxylate + NADP+ + 2 H2O <=> L-Glutamate + NADPH + H+ (R00708, EC 1.2.1.88). Catalysed by RHH-type transcriptional regulator, proline utilization regulon repressor / proline dehydrogenase / delta 1-pyrroline-5-carboxylate dehydrogenase: putA.
L-Alanine <=> Pyruvate. L-Alanine + 2-Oxoglutarate <=> Pyruvate + L-Glutamate (R00258, EC 2.6.1.2). Catalysed by alanine-synthesizing transaminase: alaA (PNIG_a1762).
Pyruvate => L-Alanine. L-Alanine + NAD+ + H2O <=> Pyruvate + Ammonia + NADH + H+ (R00396, EC 1.4.1.1). Catalysed by alanine dehydrogenase: ald (PNIG_a2242).
2-Oxosuccinamate => Oxaloacetate. 2-Oxosuccinamate + H2O <=> Oxaloacetate + Ammonia (R00348, EC 3.5.1.3). Catalysed by omega-amidase: mtnU.
L-Aspartate <=> Oxaloacetate. L-Aspartate + 2-Oxoglutarate <=> Oxaloacetate + L-Glutamate (R00355, EC 2.6.1.1). Catalysed by aspartate aminotransferase: aspC (PNIG_a1156).
L-Aspartate => Oxaloacetate. L-Aspartate + H2O + Oxygen <=> Oxaloacetate + Ammonia + Hydrogen peroxide (R00357, EC 1.4.3.16). Catalysed by L-aspartate oxidase: nadB (PNIG_a0880).
L-Aspartate => L-Asparagine. ATP + L-Aspartate + Ammonia <=> AMP + Diphosphate + L-Asparagine (R00483, EC 6.3.1.1). Catalysed by aspartate--ammonia ligase: asnA (PNIG_a3554).
L-Asparagine => L-Aspartate. L-Asparagine + H2O <=> L-Aspartate + Ammonia (R00485, EC 3.5.1.1). Catalysed by L-asparaginase: ansA (PNIG_a1872); L-asparaginase / beta-aspartyl-peptidase: iaaA (PNIG_a1416).
L-Aspartate <=> L-Asparagine. ATP + L-Aspartate + L-Glutamine + H2O <=> AMP + Diphosphate + L-Asparagine + L-Glutamate (R00578, EC 6.3.5.4). Catalysed by asparagine synthase (glutamine-hydrolysing): asnB (PNIG_a1909).
L-Aspartate => N6-(1,2-Dicarboxyethyl)-AMP. GTP + IMP + L-Aspartate <=> GDP + Orthophosphate + N6-(1,2-Dicarboxyethyl)-AMP (R01135, EC 6.3.4.4). Catalysed by adenylosuccinate synthase: purA (PNIG_a0315), purA (PNIG_a2606).
N6-(1,2-Dicarboxyethyl)-AMP => Fumarate. N6-(1,2-Dicarboxyethyl)-AMP <=> Fumarate + AMP (R01083, EC 4.3.2.2). Catalysed by adenylosuccinate lyase: purB (PNIG_a2208).
L-Aspartate => N-Carbamoyl-L-aspartate. Carbamoyl phosphate + L-Aspartate <=> Orthophosphate + N-Carbamoyl-L-aspartate (R01397, EC 2.1.3.2). Catalysed by aspartate carbamoyltransferase catalytic subunit: pyrB (PNIG_a2927).
L-Aspartate => N-(L-Arginino)succinate. ATP + L-Citrulline + L-Aspartate <=> AMP + Diphosphate + N-(L-Arginino)succinate (R01954, EC 6.3.4.5). Catalysed by argininosuccinate synthase: argG (PNIG_a2965).
N-(L-Arginino)succinate => Fumarate. N-(L-Arginino)succinate <=> Fumarate + L-Arginine (R01086, EC 4.3.2.1). Catalysed by argininosuccinate lyase / amino-acid N-acetyltransferase: argHA (PNIG_a2964).
